Glutamine biosynthesis in Cyanobium gracile PCC 6307

Genome GCF_000316515.1 (Cyanobacteriota); 4 of 6 orthologous groups present.

- GlnA, Glutamine synthetase (COG0174; EC 6.3.1.2): CYAGR_RS02165 (WP_015108123.1, 427 aa), CYAGR_RS04680 (WP_015108631.1, 454 aa), CYAGR_RS04725 (WP_015108640.1, 415 aa)
  L-glutamate + NH4(+) + ATP = L-glutamine + ADP + phosphate + H(+)
- GltB1, Glutamate synthase domain 1 (COG0067; EC 1.4.1.13): CYAGR_RS08770 (WP_015109445.1, 1534 aa)
  2 L-glutamate + NADP(+) = L-glutamine + 2-oxoglutarate + NADPH + H(+)
- GltB2, Glutamate synthase domain 2 (COG0069; EC 1.4.1.13): CYAGR_RS08770 (WP_015109445.1, 1534 aa), CYAGR_RS09005 (WP_015109489.1, 515 aa)
  2 L-glutamate + NADP(+) = L-glutamine + 2-oxoglutarate + NADPH + H(+)
- GltB3, Glutamate synthase domain 3 (COG0070; EC 1.4.1.13): CYAGR_RS08770 (WP_015109445.1, 1534 aa)
  2 L-glutamate + NADP(+) = L-glutamine + 2-oxoglutarate + NADPH + H(+)
Not found in this genome: GdhA (COG0334), GltD (COG0493)
